Methylglyoxal degradation in Marinobacter santoriniensis NKSG1

Class: Secondary metabolite metabolism. Proteins placed by automatic annotation (unreviewed entries).

Sub-pathway: (R)-lactate from methylglyoxal
Step 2 of 2: hydroxyacylglutathione hydrolase (EC 3.1.2.6). Genes: gloB (MSNKSG1_06398, M7CQN8)
  an S-(2-hydroxyacyl)glutathione + H2O = a 2-hydroxy carboxylate + glutathione + H(+) [RHEA:21864]

Not placed at a step:
Other members. Genes: MSNKSG1_10658 (M7CT64)
